Organism: Solanum tuberosum
Source: MapMan bin assignment (PLAZA 5.0)

Genes assigned to this bin (4):
- PGSC0003DMG400028447
- LOC102584831 (uncharacterized LOC102584831)
- PGSC0003DMG400027817
- LOC102578250 (uncharacterized LOC102578250)

MapMan bin: Lipid metabolism > lipid droplet-associated activities > associated factor (OBAP)
Identifier: 5.9.7
Parent bin: Lipid metabolism > lipid droplet-associated activities
